Citrate cycle (TCA cycle) - Methylobacillus flagellatus
KEGG pathway mfa00020
Organism: Methylobacillus flagellatus (Prokaryotes > Bacteria > Betaproteobacteria > Methylobacillus)
Derived from the reference map by orthology, which does not show that the pathway is active here.
Class: Metabolism > Carbohydrate metabolism

Citrate cycle, first carbon oxidation, oxaloacetate => 2-oxoglutarate (module M00010, complete in this genome):
1. Oxaloacetate + Acetyl-CoA <=> Citrate. Citrate + CoA <=> Acetyl-CoA + H2O + Oxaloacetate (R00351, EC 2.3.3.1). Catalysed by citrate synthase: Mfla_0061.
2. Citrate <=> Isocitrate. Citrate <=> cis-Aconitate + H2O (R01325, EC 4.2.1.3). Catalysed by aconitate hydratase 2 / 2-methylisocitrate dehydratase: Mfla_1817. Then: Isocitrate <=> cis-Aconitate + H2O (R01900, EC 4.2.1.3). Catalysed by aconitate hydratase 2 / 2-methylisocitrate dehydratase: Mfla_1817. Alternatively: Citrate <=> Isocitrate (R01324, EC 4.2.1.3). Catalysed by aconitate hydratase 2 / 2-methylisocitrate dehydratase: Mfla_1817.
3. Isocitrate => 2-Oxoglutarate. Isocitrate + NADP+ <=> Oxalosuccinate + NADPH + H+ (R01899, EC 1.1.1.42). Catalysed by isocitrate dehydrogenase: Mfla_2139. Then: Oxalosuccinate <=> 2-Oxoglutarate + CO2 (R00268, EC 1.1.1.42). Catalysed by isocitrate dehydrogenase: Mfla_2139. Alternatively: Isocitrate + NADP+ <=> 2-Oxoglutarate + CO2 + NADPH + H+ (R00267, EC 1.1.1.42). Catalysed by isocitrate dehydrogenase: Mfla_2139.

Pyruvate oxidation, pyruvate => acetyl-CoA (module M00307, complete in this genome):
1. Pyruvate + Thiamin diphosphate => 2-(alpha-Hydroxyethyl)thiamine diphosphate. Pyruvate + Thiamin diphosphate <=> 2-(alpha-Hydroxyethyl)thiamine diphosphate + CO2 (R00014, EC 1.2.4.1). Catalysed by pyruvate dehydrogenase E1 component: Mfla_2074.
2. 2-(alpha-Hydroxyethyl)thiamine diphosphate + Enzyme N6-(lipoyl)lysine <=> [Dihydrolipoyllysine-residue acetyltransferase] S-acetyldihydrolipoyllysine + Thiamin diphosphate (R03270, EC 1.2.4.1). Catalysed by pyruvate dehydrogenase E1 component: Mfla_2074.
3. [Dihydrolipoyllysine-residue acetyltransferase] S-acetyldihydrolipoyllysine <=> Acetyl-CoA + Enzyme N6-(dihydrolipoyl)lysine. Acetyl-CoA + Enzyme N6-(dihydrolipoyl)lysine <=> CoA + [Dihydrolipoyllysine-residue acetyltransferase] S-acetyldihydrolipoyllysine (R02569, EC 2.3.1.12). Catalysed by pyruvate dehydrogenase E2 component (dihydrolipoyllysine-residue acetyltransferase): Mfla_2075.
Alternative to steps 1-3: Pyruvate => Acetyl-CoA. Pyruvate + CoA + NAD+ <=> Acetyl-CoA + CO2 + NADH + H+ (R00209, EC 1.2.1.104). Catalysed by pyruvate dehydrogenase E1 component: Mfla_2074; dihydrolipoyl dehydrogenase: Mfla_2076; pyruvate dehydrogenase E2 component (dihydrolipoyllysine-residue acetyltransferase): Mfla_2075.
4. Enzyme N6-(dihydrolipoyl)lysine <=> Enzyme N6-(lipoyl)lysine. Enzyme N6-(dihydrolipoyl)lysine + NAD+ <=> Enzyme N6-(lipoyl)lysine + NADH + H+ (R07618, EC 1.8.1.4). Catalysed by dihydrolipoyl dehydrogenase: Mfla_2076.

Citrate cycle (TCA cycle, Krebs cycle) (module M00009, partly present):
1. Acetyl-CoA + Oxaloacetate <=> Citrate. Reaction R00351 (Mfla_0061), as in step 1 of module M00010.
2. Citrate <=> Isocitrate. Reaction R01325 (Mfla_1817), as in step 2 of module M00010. Then: Reaction R01900 (Mfla_1817), as in step 2 of module M00010. Alternatively: Reaction R01324 (Mfla_1817), as in step 2 of module M00010.
3. Isocitrate => 2-Oxoglutarate. Reaction R01899 (Mfla_2139), as in step 3 of module M00010. Then: Reaction R00268 (Mfla_2139), as in step 3 of module M00010. Alternatively: Reaction R00267 (Mfla_2139), as in step 3 of module M00010.
4. 2-Oxoglutarate + Enzyme N6-(lipoyl)lysine => [Dihydrolipoyllysine-residue succinyltransferase] S-succinyldihydrolipoyllysine. Reaction R00621 then R03316 or R01700. No gene is listed for this step.
5. [Dihydrolipoyllysine-residue succinyltransferase] S-succinyldihydrolipoyllysine <=> Succinyl-CoA + Enzyme N6-(dihydrolipoyl)lysine. Reaction R02570. No gene is listed for this step.
6. Enzyme N6-(dihydrolipoyl)lysine <=> Enzyme N6-(lipoyl)lysine. Reaction R07618 (Mfla_2076), as in step 4 of module M00307.
7. Succinyl-CoA <=> Succinate. ATP + Succinate + CoA <=> ADP + Orthophosphate + Succinyl-CoA (R00405, EC 6.2.1.5). Catalysed by succinyl-CoA synthetase alpha subunit: Mfla_1888; succinyl-CoA synthetase beta subunit: Mfla_1889.
8. Succinate <=> Fumarate. Reaction R02164. No gene is listed for this step.
9. Fumarate <=> (S)-Malate. (S)-Malate <=> Fumarate + H2O (R01082, EC 4.2.1.2). Catalysed by fumarate hydratase, class I: Mfla_1918.
10. (S)-Malate => Oxaloacetate. (S)-Malate + Quinone <=> Oxaloacetate + Hydroquinone (R00361, EC 1.1.5.4). Catalysed by malate dehydrogenase (quinone): Mfla_0011.

Further reactions:
Pyruvate => Oxaloacetate. ATP + Pyruvate + HCO3- <=> ADP + Orthophosphate + Oxaloacetate (R00344, EC 6.4.1.1). Catalysed by pyruvate carboxylase subunit A: Mfla_1511; pyruvate carboxylase subunit B: Mfla_1512.

Modules complete in this genome:
Citrate cycle, first carbon oxidation, oxaloacetate => 2-oxoglutarate (M00010)
Pyruvate oxidation, pyruvate => acetyl-CoA (M00307)
